Urate degradation in Microbacterium hydrocarbonoxydans

Class: Purine metabolism. Proteins placed by automatic annotation (unreviewed entries).

Sub-pathway: (S)-allantoin from urate
Step 1 of 3: factor independent urate hydroxylase (EC 1.7.3.3). Genes: uox (RS84_01474, A0A0M2HMC3)
  urate + O2 + H2O = 5-hydroxyisourate + H2O2 [RHEA:21368]
